EMBL GEMs Peptoanaerobacter stomatis CM2: genome-scale metabolic model of Peptoanaerobacter stomatis CM2
Built automatically with CarveMe from the RefSeq genome (Machado et al. 2018, PMID 30192979).

The model has 1121 reactions, 884 metabolites and 459 genes. Metabolites by compartment: cytosol 636, periplasm 126, extracellular space 122.
The model file names no subsystems; reactions are grouped by the subsystem or pathway that their identifiers have in BiGG, VMH, KEGG or MetaCyc, so a group may be only a fragment of its pathway.

Subsystems (reactions, genes):
- Exchange and demand reactions: 122, 0
- Cell Envelope Biosynthesis: 97, 38
- Nucleotide Salvage Pathway: 88, 43
- Cofactor and Prosthetic Group Biosynthesis: 79, 51
- Transport, Inner Membrane: 71, 23
- Glycerophospholipid metabolism: 70, 6
- Alternate Carbon Metabolism: 62, 46
- Transport: 61, 73
- Transport, Outer Membrane Porin: 50, 1
- Membrane Lipid Metabolism: 38, 8
- Lipopolysaccharide Biosynthesis / Recycling: 32, 4
- Transport, extracellular: 30, 13
- Purine and Pyrimidine Biosynthesis: 18, 18
- Glycolysis / Gluconeogenesis: 18, 22
- Valine, leucine, and isoleucine metabolism: 15, 11
- Reactions with no subsystem: 15, 12
- Tyrosine, Tryptophan, and Phenylalanine Metabolism: 14, 13
- Murein Recycling: 13, 5
- Pentose phosphate pathway: 13, 9
- Arginine and proline metabolism: 12, 9
- Methionine Metabolism: 12, 8
- Threonine and Lysine Metabolism: 12, 10
- Inorganic Ion Transport and Metabolism: 11, 7
- Murein Biosynthesis: 10, 4
- Cysteine Metabolism: 10, 9
- Folate Metabolism: 10, 6
- Transport, Outer Membrane: 8, 1
- Pyruvate metabolism: 7, 7
- Amino acids and related molecules: 6, 3
- Nucleotides and nucleic acids: 5, 2
- Nitrogen metabolism: 5, 2
- NAD Metabolism: 5, 3
- Lipids: 4, 1
- Alanine and Aspartate Metabolism: 4, 5
- Methylglyoxal Metabolism: 4, 4
- Energy Metabolism: 4, 5
- Glutamate metabolism: 4, 3
- Histidine metabolism: 4, 5
- Anaplerotic Reactions: 4, 3
- Glycine and Serine Metabolism: 4, 8
- Fatty Acid Degradation: 3, 3
- Butanoate metabolism: 3, 1
- Sterol Biosynthesis: 3, 1
- Glyoxylate and dicarboxylate metabolism: 3, 1
- Pyrimidine metabolism: 3, 3
- Nucleotide Metabolism: 2, 2
- Nucleotides: 2, 1
- 1 2 Propanediol Catabolism: 2, 3
- Carbohydrates and related molecules: 2, 2
- Aromatic Compound degradation: 2, 0
- Oxidative Phosphorylation: 2, 2
- Fructose and mannose metabolism: 2, 3
- Nitrite metabolism: 2, 2
- Citric Acid Cycle: 2, 2
- Vitamins and Cofactor Biosynthesis: 2, 2
- Redox Metabolism: 2, 1
- Biomass and maintenance functions: 2, 3
- Central Metabolism: 2, 2
- Sulfur metabolism: 1, 0
- ARG transport: 1, 0
- Coenzymes and prosthetic groups: 1, 1
- Alternate Carbon and Nitrogen source, Amines and Polyamines Metabolism: 1, 0
- Fatty Acid Metabolism: 1, 0
- Fatty acid activation: 1, 1
- Phosphate and sulfur: 1, 0
- Membrane bioenergetics: 1, 1
- Galactose metabolism: 1, 2
- Membrane Metabolism: 1, 0
- Glyoxylate Metabolism: 1, 0
- Other Amino Acid Metabolism: 1, 1
- Terpenoid backbone biosynthesis: 1, 0
- Starch and sucrose metabolism: 1, 1
- Nicotinate and nicotinamide metabolism: 1, 1
- Nitrate Reduction Pathway: 1, 0
- Glutathione metabolism: 1, 0
- Amino Acid Metabolism: 1, 1
- Folate biosynthesis: 1, 0
- TCA cycle: 1, 1
- Propanoate metabolism: 1, 1
- Raffinose Metabolism: 1, 1
- SUCC transport: 1, 1
- Cofactor and Prosthetic Group Metabolism: 1, 2
- ATP-driven transport: 1, 5
- Glycine, serine, alanine, and threonine metabolism: 1, 1
- Thiamine metabolism: 1, 1
- Tryptophan metabolism: 1, 1
- Aminosugar metabolism: 1, 2

Biomass reaction Biomass reaction: 0.000215957 10-Formyltetrahydrofolate + 0.497466 L-Alanine + 0.000215957 S-Adenosyl-L-methionine + 0.286451 L-Arginine + 0.233442 L-Asparagine + 0.233442 L-Aspartate + 52.4155 ATP + 0.00504062 Calcium + 0.00504062 Chloride + 0.000557809 Coenzyme A + 9.68419e-05 Co2+ + 0.129292 CTP + 0.000686609 Cu2+ + 0.0886878 L-Cysteine + 0.0253397 DATP + 0.0261638 DCTP + 0.0261638 DGTP + 0.0253397 DTTP + 0.000215957 Flavin adenine dinucleotide oxidized + 0.00650293 Fe2+ + 0.00756142 Fe3+ + 0.254849 L-Glutamine + 0.254849 L-Glutamate + 0.59329 Glycine + 0.208303 GTP + 47.0666 H2O + 0.0917461 L-Histidine + 0.281354 L-Isoleucine + 0.189029 Potassium + 0.436303 L-Leucine + 0.332324 L-Lysine + 0.148832 L-Methionine + 0.00840103 Magnesium + 0.000215957 5,10-Methylenetetrahydrofolate + 0.000669178 Mn2+ + 9.68419e-05 Menaquinol 8 + 0.00177318 Nicotinamide adenine dinucleotide + 0.000432883 Nicotinamide adenine dinucleotide phosphate + 0.179414 L-Phenylalanine + 0.214074 L-Proline + 0.000215957 Pyridoxal 5'-phosphate + 0.000215957 Riboflavin + 0.208977 L-Serine + 0.004201 Sulfate + 0.000215957 5,6,7,8-Tetrahydrofolate + 0.000215957 Thiamine diphosphate + 0.245675 L-Threonine + 0.0550478 L-Tryptophan + 0.133541 L-Tyrosine + 0.0968419 Undecaprenyl-diphospho-N-acetylmuramoyl-(N-acetylglucosamine)-L-ala-D-glu-meso-2,6-diaminopimeloyl-D-ala-D-ala + 0.139553 UTP + 0.409798 L-Valine + 0.000330231 Zinc => 52.2462 ADP + 52.2462 H+ + 52.242 Phosphate + 0.749462 Diphosphate